A KEGG organism pathway
Organism: Paenibacillus xylanexedens (Prokaryotes > Bacteria > Bacilli > Paenibacillus)
The steps and any description are KEGG's general ones. This genome's genes are matched to them by orthology.

[Reaction sequence 1 (genes listed for only part of it)]
1. Pyruvate => (R)-2-Methylmalate. Reaction R07399. No gene is listed for this step.
2. (R)-2-Methylmalate <=> 2-Methylmaleate. (R)-2-Methylmalate <=> 2-Methylmaleate + H2O (R03896, EC 4.2.1.35). Catalysed by 3-isopropylmalate/(R)-2-methylmalate dehydratase large subunit: BS614_22220; 3-isopropylmalate/(R)-2-methylmalate dehydratase small subunit: BS614_22215.
3. 2-Methylmaleate <=> D-erythro-3-Methylmalate. 2-Methylmaleate + H2O <=> D-erythro-3-Methylmalate (R03898, EC 4.2.1.35). Catalysed by 3-isopropylmalate/(R)-2-methylmalate dehydratase large subunit: BS614_22220; 3-isopropylmalate/(R)-2-methylmalate dehydratase small subunit: BS614_22215.
4. D-erythro-3-Methylmalate <=> 2-Oxobutanoate. 2-Oxobutanoate + CO2 + NADH + H+ <=> D-erythro-3-Methylmalate + NAD+ (R00994, EC 1.1.1.85). Catalysed by 3-isopropylmalate dehydrogenase: BS614_12710.

[Further reactions]
Pyruvate => (S)-2-Acetolactate. (S)-2-Acetolactate + CO2 <=> 2 Pyruvate (R00226, EC 2.2.1.6). Catalysed by acetolactate synthase I/II/III large subunit: BS614_12685, BS614_13360; acetolactate synthase I/III small subunit: BS614_12690.
Itaconate <=> Itaconyl-CoA. ATP + Itaconate + CoA <=> ADP + Orthophosphate + Itaconyl-CoA (R02404, EC 6.2.1.5). Catalysed by succinyl-CoA synthetase alpha subunit: BS614_14950; succinyl-CoA synthetase beta subunit: BS614_14945.

The pathway described above: C5-Branched dibasic acid metabolism - Paenibacillus xylanexedens
KEGG pathway pxl00660
Class: Metabolism > Carbohydrate metabolism
